Pyridoxine 5'-phosphate biosynthesis in Streptomyces azureus

Class: Cofactor biosynthesis. Proteins placed by automatic annotation (unreviewed entries).

Sub-pathway: pyridoxine 5'-phosphate from D-erythrose 4-phosphate
Step 3 of 5: phosphoserine transaminase (EC 2.6.1.52). Genes: serC (SAZU_2785, A0A0K8PJZ5)
  4-(phosphooxy)-L-threonine + 2-oxoglutarate = (R)-3-hydroxy-2-oxo-4-phosphooxybutanoate + L-glutamate [RHEA:16573]
  O-phospho-L-serine + 2-oxoglutarate = 3-phosphooxypyruvate + L-glutamate [RHEA:14329]
